A KEGG organism pathway
Organism: Mergibacter septicus (Prokaryotes > Bacteria > other Gammaproteobacteria > Mergibacter)
The steps and any description are KEGG's general ones. This genome's genes are matched to them by orthology.
Only part of this genome's gene assignments is listed here.

[Reaction sequence 1]
1) Pyruvate + Thiamin diphosphate => 2-(alpha-Hydroxyethyl)thiamine diphosphate. Pyruvate + Thiamin diphosphate <=> 2-(alpha-Hydroxyethyl)thiamine diphosphate + CO2 (R00014, EC 1.2.4.1). Catalysed by pyruvate dehydrogenase E1 component: aceE (CEP49_01475).
2) 2-(alpha-Hydroxyethyl)thiamine diphosphate + Enzyme N6-(lipoyl)lysine <=> [Dihydrolipoyllysine-residue acetyltransferase] S-acetyldihydrolipoyllysine + Thiamin diphosphate (R03270, EC 1.2.4.1). Catalysed by pyruvate dehydrogenase E1 component: aceE.
3) [Dihydrolipoyllysine-residue acetyltransferase] S-acetyldihydrolipoyllysine => Acetyl-CoA + Enzyme N6-(dihydrolipoyl)lysine. Acetyl-CoA + Enzyme N6-(dihydrolipoyl)lysine <=> CoA + [Dihydrolipoyllysine-residue acetyltransferase] S-acetyldihydrolipoyllysine (R02569, EC 2.3.1.12). Catalysed by pyruvate dehydrogenase E2 component (dihydrolipoyllysine-residue acetyltransferase): CEP49_01480.
* Alternative to steps 1-3: Pyruvate => Acetyl-CoA. Pyruvate + CoA + NAD+ <=> Acetyl-CoA + CO2 + NADH + H+ (R00209, EC 1.2.1.104). Catalysed by pyruvate dehydrogenase E1 component: aceE; dihydrolipoyl dehydrogenase: lpdA (CEP49_01485); pyruvate dehydrogenase E2 component (dihydrolipoyllysine-residue acetyltransferase): CEP49_01480.
4) Enzyme N6-(dihydrolipoyl)lysine <=> Enzyme N6-(lipoyl)lysine. Enzyme N6-(dihydrolipoyl)lysine + NAD+ <=> Enzyme N6-(lipoyl)lysine + NADH + H+ (R07618, EC 1.8.1.4). Catalysed by dihydrolipoyl dehydrogenase: lpdA.

[Reaction sequence 2]
1) Octanoyl-[acp] => [Lipoyl-carrier protein E2]-N6-octanoyl-L-lysine. Octanoyl-[acp] + Lipoyl-carrier protein E2 <=> [Lipoyl-carrier protein E2]-N6-octanoyl-L-lysine + Acyl-carrier protein (R12427, EC 2.3.1.181). Catalysed by lipoyl(octanoyl) transferase: CEP49_03530.
2) [Lipoyl-carrier protein E2]-N6-octanoyl-L-lysine => Enzyme N6-(dihydrolipoyl)lysine. [Lipoyl-carrier protein E2]-N6-octanoyl-L-lysine + [Fe-S] cluster scaffold protein carrying a [4Fe-4S]2+ cluster + 2 S-Adenosyl-L-methionine + 2 Reduced [2Fe-2S] ferredoxin + 8 H+ <=> Enzyme N6-(dihydrolipoyl)lysine + [Fe-S] cluster scaffold protein + 2 Hydrogen sulfide + 4 Fe2+ + 2 L-Methionine + 2 5'-Deoxyadenosine + 2 Oxidized [2Fe-2S] ferredoxin (R12423, EC 2.8.1.8). Catalysed by lipoyl synthase: lipA (CEP49_03535).
3) From the substrate of step 1: Octanoyl-[acp] => [Glycine cleavage system H]-N6-octanoyl-L-lysine. Octanoyl-[acp] + Glycine cleavage system H <=> [Glycine cleavage system H]-N6-octanoyl-L-lysine + Acyl-carrier protein (R12428, EC 2.3.1.181). Catalysed by lipoyl(octanoyl) transferase: CEP49_03530.
4) [Glycine cleavage system H]-N6-octanoyl-L-lysine => Dihydrolipoylprotein. [Glycine cleavage system H]-N6-octanoyl-L-lysine + [Fe-S] cluster scaffold protein carrying a [4Fe-4S]2+ cluster + 2 S-Adenosyl-L-methionine + 2 Reduced [2Fe-2S] ferredoxin + 8 H+ <=> Dihydrolipoylprotein + [Fe-S] cluster scaffold protein + 2 Hydrogen sulfide + 4 Fe2+ + 2 L-Methionine + 2 5'-Deoxyadenosine + 2 Oxidized [2Fe-2S] ferredoxin (R12424, EC 2.8.1.8). Catalysed by lipoyl synthase: lipA.

[Further reactions]
* Dihydrolipoylprotein <=> Lipoylprotein. Dihydrolipoylprotein + NAD+ <=> Lipoylprotein + NADH + H+ (R03815, EC 1.8.1.4). Catalysed by dihydrolipoyl dehydrogenase: lpdA.
* 2-Oxoglutarate + Thiamin diphosphate => 3-Carboxy-1-hydroxypropyl-ThPP. 2-Oxoglutarate + Thiamin diphosphate <=> 3-Carboxy-1-hydroxypropyl-ThPP + CO2 (R00621, EC 1.2.4.2). Catalysed by 2-oxoglutarate dehydrogenase E1 component: sucA (CEP49_01970).
* 3-Carboxy-1-hydroxypropyl-ThPP + Enzyme N6-(lipoyl)lysine <=> [Dihydrolipoyllysine-residue succinyltransferase] S-succinyldihydrolipoyllysine + Thiamin diphosphate (R03316, EC 1.2.4.2). Catalysed by 2-oxoglutarate dehydrogenase E1 component: sucA.
* [Dihydrolipoyllysine-residue succinyltransferase] S-glutaryldihydrolipoyllysine => Enzyme N6-(dihydrolipoyl)lysine + Glutaryl-CoA. Glutaryl-CoA + Enzyme N6-(dihydrolipoyl)lysine <=> CoA + [Dihydrolipoyllysine-residue succinyltransferase] S-glutaryldihydrolipoyllysine (R02571, EC 2.3.1.61). Catalysed by 2-oxoglutarate dehydrogenase E2 component (dihydrolipoamide succinyltransferase): CEP49_01965.
* [Dihydrolipoyllysine-residue succinyltransferase] S-succinyldihydrolipoyllysine => Succinyl-CoA + Enzyme N6-(dihydrolipoyl)lysine. Succinyl-CoA + Enzyme N6-(dihydrolipoyl)lysine <=> CoA + [Dihydrolipoyllysine-residue succinyltransferase] S-succinyldihydrolipoyllysine (R02570, EC 2.3.1.61). Catalysed by 2-oxoglutarate dehydrogenase E2 component (dihydrolipoamide succinyltransferase): CEP49_01965.

The pathway described above: Lipoic acid metabolism - Mergibacter septicus
KEGG pathway msep00785
Class: Metabolism > Metabolism of cofactors and vitamins

[Modules complete in this genome]
* Pyruvate oxidation, pyruvate => acetyl-CoA (M00307)
* Lipoic acid biosynthesis, plants and bacteria, octanoyl-ACP => dihydrolipoyl-E2/H (M00881)
